MapMan bin: Cell cycle organisation > mitosis and meiosis > metaphase to anaphase transition > Anaphase-Promoting Complex/Cyclosome (APC/C)-dependent ubiquitination > APC/C E3 ubiquitin protein ligase complex > platform subcomplex > component APC1
Species: Durio zibethinus
Database: MapMan bin assignment (PLAZA 5.0)
Identifier: 13.3.3.1.1.1.1
Parent bin: Cell cycle organisation > mitosis and meiosis > metaphase to anaphase transition > Anaphase-Promoting Complex/Cyclosome (APC/C)-dependent ubiquitination > APC/C E3 ubiquitin protein ligase complex > platform subcomplex

Genes assigned to this bin (1):
- Duzib106G0351
